Organism: Paracoccus shanxieyensis. Proteins placed by automatic annotation (unreviewed entries).

Sub-pathway: (S)-dihydroorotate from bicarbonate
Step 1 of 3: carbamoyl-phosphate synthase (glutamine-hydrolyzing) (EC 6.3.5.5); glutaminase (EC 3.5.1.2). Genes: carA (GL284_09125, A0A6L6J0V8)
  hydrogencarbonate + L-glutamine + 2 ATP + H2O = carbamoyl phosphate + L-glutamate + 2 ADP + phosphate + 2 H(+) [RHEA:18633]
  L-glutamine + H2O = L-glutamate + NH4(+) [RHEA:15889]
Step 1 of 3: carbamoyl-phosphate synthase (glutamine-hydrolyzing) (EC 6.3.5.5); carbamoyl-phosphate synthase (ammonia) (EC 6.3.4.16). Genes: carB (GL284_13825, A0A6L6IZJ5)
  hydrogencarbonate + L-glutamine + 2 ATP + H2O = carbamoyl phosphate + L-glutamate + 2 ADP + phosphate + 2 H(+) [RHEA:18633]
  hydrogencarbonate + NH4(+) + 2 ATP = carbamoyl phosphate + 2 ADP + phosphate + 2 H(+) [RHEA:18029]
Step 2 of 3: aspartate carbamoyltransferase (EC 2.1.3.2). Genes: pyrB (GL284_01655, A0A6L6IV72)
  carbamoyl phosphate + L-aspartate = N-carbamoyl-L-aspartate + phosphate + H(+) [RHEA:20013]
Step 3 of 3: dihydroorotase (EC 3.5.2.3). Genes: pyrC (GL284_15925, A0A6L6J3D0)
  (S)-dihydroorotate + H2O = N-carbamoyl-L-aspartate + H(+) [RHEA:24296]

Sub-pathway: orotate from (S)-dihydroorotate (quinone route)
Step 1 of 1: dihydroorotate dehydrogenase (quinone) (EC 1.3.5.2). Genes: GL284_09855 (A0A6L6IVR2)
  (S)-dihydroorotate + a quinone = orotate + a quinol [RHEA:30187]

Sub-pathway: UMP from orotate
Step 1 of 2: orotate phosphoribosyltransferase (EC 2.4.2.10). Genes: pyrE (GL284_15920, A0A6L6J0T4)
  orotidine 5'-phosphate + diphosphate = orotate + 5-phospho-alpha-D-ribose 1-diphosphate [RHEA:10380]
Step 2 of 2: orotidine-5'-phosphate decarboxylase (EC 4.1.1.23). Genes: pyrF (GL284_20360, A0A6L6J228)
  orotidine 5'-phosphate + H(+) = UMP + CO2 [RHEA:11596]

Pathway: UMP biosynthesis via de novo pathway (pyrimidine metabolism) in Paracoccus shanxieyensis.
